Pathway: Oxidative phosphorylation - Gelria sp. Kuro-4
KEGG pathway gek00190
Organism: Gelria sp. Kuro-4 (Prokaryotes > Bacteria > Clostridia > Gelria)
Genes are placed on KEGG's reference pathway by orthology. The organism may not use every step.
Only part of this genome's gene assignments is listed here.
Class: Metabolism > Energy metabolism

[Reactions]
* Ubiquinone + NADH + H+ => Ubiquinol + NAD+. Ubiquinone + NADH + H+ + 4 H+ <=> Ubiquinol + NAD+ + 4 H+ (R11945, EC 7.1.1.2). Catalysed by NADH-quinone oxidoreductase subunit E: kuro4_02310, kuro4_05570, kuro4_25730; NADH-quinone oxidoreductase subunit F: kuro4_02300, kuro4_05560, kuro4_25190, kuro4_25700.

[Other genes on the map]
* atpB_2 (kuro4_21620): F-type H+-transporting ATPase subunit a [K02108]
* atpF_2 (kuro4_21600): F-type H+-transporting ATPase subunit b [K02109]
* atpA_2 (kuro4_21590): ATP synthase subunit alpha [K02111; EC 7.1.2.2, 7.2.2.1]
* atpD (kuro4_21570): ATP synthase subunit beta [K02112; EC 7.1.2.2, 7.2.2.1]
* atpA_1 (kuro4_07270): V-type ATP synthase alpha chain [K02117; EC 7.1.2.2, 7.2.2.1]
* atpB_1 (kuro4_07280): V/A-type H+/Na+-transporting ATPase subunit B [K02118]
* ntpC (kuro4_07250): V/A-type H+/Na+-transporting ATPase subunit C [K02119]
* ntpD (kuro4_07290): V/A-type H+/Na+-transporting ATPase subunit D [K02120]
* kuro4_07240: hypothetical protein [K02121]
* atpF_1 (kuro4_07260): V/A-type H+/Na+-transporting ATPase subunit F [K02122]
* ntpI (kuro4_07220): V/A-type H+/Na+-transporting ATPase subunit I [K02123]
* atpK (kuro4_07230): V/A-type H+/Na+-transporting ATPase subunit K [K02124]
* kuro4_14130: haloacid dehalogenase [K06019; EC 3.6.1.1]

[Modules complete in this genome]
* V/A-type ATPase, prokaryotes (M00159)
